TCA cycle in Erythrobacter citreus LAMA 915
Subsystem of EMBL GEMs Erythrobacter citreus LAMA 915, a genome-scale metabolic model of Erythrobacter citreus LAMA 915. It holds 3 reactions and 2 genes.
The model file names no subsystems; reactions are grouped by the subsystem or pathway that their identifiers have in BiGG, VMH, KEGG or MetaCyc, so a group may be only a fragment of its pathway.

1. 2-oxoglutarate synthase (rev) (OOR3r), EC 1.2.7.3
   2-Oxoglutarate + CoA + H+ + Oxidized ferredoxin -> CO2 + Succinyl-CoA + Reduced ferredoxin  (cytosol)

2. Pyruvate dehydrogenase (dihydrolipoamide dehydrogenase) reversible (PDHcr), EC 1.8.1.4
   NAD+ + Dihydrolipoamide -> H+ + NADH + Lipoamide  (cytosol)
   Genes: lpdA [WP_050599028_1]

3. Oxoglutarate dehydrogenase (lipoamide) (AKGDa), EC 1.2.4.2
   2-Oxoglutarate + H+ + Lipoamide <-> CO2 + S Succinyldihydrolipoamide  (cytosol)
   Genes: WP_050599026.1

Genes: WP_050599026.1, lpdA